Organism: Mus musculus

Inferred computationally, by protein orthology, from the curated human pathway; names of forms and residue numbers follow that pathway's proteins.

Steps, following the curated links (steps without a link are placed after those that make their inputs):

Reaction 1: 27-hydroxycholesterol is 7alpha-hydroxylated
Equation: 27HCHOL [endoplasmic reticulum membrane] + NADPH [cytosol] + H+ [cytosol] + O2 [cytosol] → 7alpha,26-dihydroxycholesterol [endoplasmic reticulum membrane] + H2O [cytosol] + NADP+ [cytosol]
Enzyme or catalyst: Cytochrome P450 (CYP7B1 based) [endoplasmic reticulum membrane], oxysterol 7-alpha-hydroxylase activity
Negative regulators: NCOA1,2:RXRA:NR1H4:DCA,CDCA,LCHA [nucleoplasm]
Where:
  27HCHOL = 26-hydroxycholesterol
  Cytochrome P450 (CYP7B1 based) = any of CYP7B1, CYP7A1
  NCOA1,2:RXRA:NR1H4:DCA,CDCA,LCHA = complex of NCOA2, RXRA, NR1H4:DCA,CDCA,LCHA, NCOA1
  NR1H4:DCA,CDCA,LCHA = complex of DCA,CDCA,LCHA, NR1H4
  DCA,CDCA,LCHA = any of DCA, CDCA, LCHA
  DCA = deoxycholate
  CDCA = chenodeoxycholate
  LCHA = lithocholate
Evidence (PubMed): 9802883, 10588945
Follows, from another pathway: FXR binds bile acids
Leads to: step 2

Reaction 2: Cholest-5-ene-3beta,7alpha,27-triol + NAD+ => 4-cholesten-7alpha,27-diol-3-one +NADH + H+
Equation: 7alpha,26-dihydroxycholesterol [endoplasmic reticulum membrane] + NAD [cytosol] → H+ [cytosol] + 4CHOL7a,27DONE [endoplasmic reticulum membrane] + NADH [cytosol]
Enzyme or catalyst: HSD3B7 [endoplasmic reticulum membrane], 3-beta-hydroxy-Delta5-steroid dehydrogenase (NAD+) activity (EC 1.1.1.145)
Where:
  4CHOL7a,27DONE = 7alpha,26-dihydroxycholest-4-en-3-one
Evidence (PubMed): 12679481, 11067870
Leads to: step 3, step 6

Reaction 3: CYP8B1 12-hydroxylates 4CHOL7a,27DONE
Equation: NADPH [cytosol] + H+ [cytosol] + 4CHOL7a,27DONE [endoplasmic reticulum membrane] + O2 [cytosol] → 4CHOL7a,12a,27TONE [endoplasmic reticulum membrane] + H2O [cytosol] + NADP+ [cytosol]
Enzyme or catalyst: CYP8B1 [endoplasmic reticulum membrane], sterol 12-alpha-hydroxylase activity (EC 1.14.14.139)
Where:
  4CHOL7a,12a,27TONE = 7alpha,12alpha,26-trihydroxycholest-4-en-3-one
Evidence (PubMed): 1400444, 10051404
Leads to: step 4

Reaction 4: 4-cholesten-7alpha,12alpha,27-triol-3-one is reduced to 5beta-cholestan-7alpha,12alpha,27-triol-3-one
Equation: NADPH [cytosol] + H+ [cytosol] + 4CHOL7a,12a,27TONE [endoplasmic reticulum membrane] → 5beta-cholestan-7alpha,12alpha,27-triol-3-one [cytosol] + NADP+ [cytosol]
Enzyme or catalyst: AKR1D1 [cytosol], alcohol dehydrogenase (NADP+) activity (EC 1.1.1.2)
Where:
  5beta-cholestan-7alpha,12alpha,27-triol-3-one = 7alpha,12alpha,26-trihydroxy-5beta-cholestan-3-one
Evidence (PubMed): 7508385, 12543708
Leads to: step 5

Reaction 5: 5Beta-cholestan-7alpha,12alpha,27-triol-3-one is reduced to 5beta-cholestan-3alpha,7alpha,12alpha,27-tetrol
Equation: NADPH + H+ + 5beta-cholestan-7alpha,12alpha,27-triol-3-one → 5beta-cholestan-3alpha,7alpha,12alpha,27-tetrol + NADP+
Location: cytosol
Enzyme or catalyst: Aldo-keto reductase family, alcohol dehydrogenase (NADP+) activity (EC 1.1.1.2)
Where:
  5beta-cholestan-3alpha,7alpha,12alpha,27-tetrol = 5beta-cholestane-3alpha,7alpha,12alpha,26-tetrol
  Aldo-keto reductase family = any of AKR1C4 (Akr1c6), Homologues of AKR1C1
  Homologues of AKR1C1 = any of AKR1C1 (Akr1c19), AKR1C4 (Akr1c6), AKR1C1 (Akr1cl), AKR1C1 (Akr1c18), AKR1C1 (Akr1c13), AKR1C1 (Akr1c20), AKR1C1 (Akr1c21), AKR1C1 (Akr1c14), AKR1C1 (Akr1c12)
Evidence (PubMed): 12543708, 11158055

Reaction 6: 4-cholesten-7alpha,27-diol-3-one is reduced to 5beta-cholestan-7alpha,27-diol-3-one
Equation: NADPH [cytosol] + H+ [cytosol] + 4CHOL7a,27DONE [endoplasmic reticulum membrane] → 5beta-cholestan-7alpha,27-diol-3-one [cytosol] + NADP+ [cytosol]
Enzyme or catalyst: AKR1D1 [cytosol], alcohol dehydrogenase (NADP+) activity (EC 1.1.1.2)
Where:
  5beta-cholestan-7alpha,27-diol-3-one = 7alpha,26-dihydroxy-5beta-cholestan-3-one
Evidence (PubMed): 7508385, 12543708
Leads to: step 7

Reaction 7: 5beta-cholestan-7alpha,27-diol-3-one is reduced to 5beta-cholestan-3alpha,7alpha,27-triol
Equation: NADPH + H+ + 5beta-cholestan-7alpha,27-diol-3-one → 5beta-cholestan-3alpha,7alpha,26-triol + NADP+
Location: cytosol
Enzyme or catalyst: Aldo-keto reductase family, alcohol dehydrogenase (NADP+) activity (EC 1.1.1.2)
Where:
  5beta-cholestan-3alpha,7alpha,26-triol = 5beta-cholestane-3alpha,7alpha,26-triol
Evidence (PubMed): 12543708, 11158055

Reaction 8: CYP27A1 27-hydroxylates CHOL
Equation: H+ + NADPH + O2 + CHOL → 27OH-CHOL + NADP+ + H2O
Location: mitochondrial matrix
Enzyme or catalyst: Cyp27a1, steroid hydroxylase activity
Where:
  CHOL = cholesterol
  27OH-CHOL = 26-hydroxycholesterol
Evidence (PubMed): 1708392, 10428977

Genes (19): Akr1c12, Akr1c13, Akr1c14, Akr1c18, Akr1c19, Akr1c20, Akr1c21, Akr1c6, Akr1cl, Akr1d1, Cyp27a1, Cyp7a1, Cyp7b1, Cyp8b1, Hsd3b7, Ncoa1, Ncoa2, Nr1h4, Rxra

Pathway: Synthesis of bile acids and bile salts via 27-hydroxycholesterol
Reactome R-MMU-193807; GO: bile acid biosynthetic process (GO:0006699)

Part of: Synthesis of bile acids and bile salts

Evidence (PubMed): 10428977, 11969205, 12543708, 8078928